4-aminobutanoate degradation in Leucopsar rothschildi

Class: Amino-acid degradation. Proteins placed by automatic annotation (unreviewed entries).

Member: succinate-semialdehyde dehydrogenase (NAD(+)) (EC 1.2.1.24); succinate-semialdehyde dehydrogenase [NAD(P)(+)] (EC 1.2.1.16). Genes: Aldh5a1 (LEUROT_R06288, A0A7K8EK08)
  succinate semialdehyde + NAD(+) + H2O = succinate + NADH + 2 H(+) [RHEA:13217]
